Organism: Allium sativum
Source: MapMan bin assignment (PLAZA 5.0)

Genes assigned to this bin (1):
- Asa5G04912

MapMan bin: Protein modification > phosphorylation > protein serine/threonine phosphatase superfamily > PPM/PP2C Mn/Mg-dependent phosphatase families > clade I phosphatase
Identifier: 18.4.25.2.9
Parent bin: Protein modification > phosphorylation > protein serine/threonine phosphatase superfamily > PPM/PP2C Mn/Mg-dependent phosphatase families
